Aromatic amino acid biosynthesis in Ancylobacter pratisalsi DSM 102029

Genome GCF_010669125.1 (Alphaproteobacteria); 17 of 23 orthologous groups present.

- AroG2, 3-deoxy-D-arabino-heptulosonate 7-phosphate (DAHP) synthase (COG3200; EC 2.5.1.54): G3A50_RS03360 (WP_163073942.1, 461 aa)
  D-erythrose 4-phosphate + phosphoenolpyruvate + H2O = 7-phospho-2-dehydro-3-deoxy-D-arabino-heptonate + phosphate
- AroB, 3-dehydroquinate synthetase (COG0337; EC 4.2.3.4): G3A50_RS05680 (WP_163074353.1, 378 aa)
  7-phospho-2-dehydro-3-deoxy-D-arabino-heptonate = 3-dehydroquinate + phosphate
- AroQ, 3-dehydroquinate dehydratase (COG0757; EC 4.2.1.10): G3A50_RS01280 (WP_163073421.1, 145 aa), G3A50_RS15650 (WP_163076129.1, 149 aa)
  3-dehydroquinate = 3-dehydroshikimate + H2O
- AroE, Shikimate 5-dehydrogenase (COG0169; EC 1.1.1.25): G3A50_RS10110 (WP_163075174.1, 281 aa)
  shikimate + NADP(+) = 3-dehydroshikimate + NADPH + H(+)
- AroK, Shikimate kinase (COG0703; EC 2.7.1.71): G3A50_RS05675 (WP_163074352.1, 196 aa)
  shikimate + ATP = 3-phosphoshikimate + ADP + H(+)
- AroA, 5-enolpyruvylshikimate-3-phosphate synthase (COG0128; EC 2.5.1.19): G3A50_RS09840 (WP_163075125.1, 464 aa)
  3-phosphoshikimate + phosphoenolpyruvate = 5-O-(1-carboxyvinyl)-3-phosphoshikimate + phosphate
- AroC, Chorismate synthase (COG0082; EC 4.2.3.5): G3A50_RS12285 (WP_163075541.1, 370 aa)
  5-O-(1-carboxyvinyl)-3-phosphoshikimate = chorismate + phosphate
- PheA, Chorismate mutase (COG1605; EC 5.4.99.5): G3A50_RS00225 (WP_163073248.1, 97 aa), G3A50_RS10355 (WP_163075215.1, 311 aa)
  chorismate = prephenate
- PheA2, Prephenate dehydratase (COG0077; EC 4.2.1.51): G3A50_RS08475 (WP_163074829.1, 283 aa)
  prephenate + H(+) = 3-phenylpyruvate + CO2 + H2O
- TyrA, Prephenate dehydrogenase (COG0287; EC 1.3.1.12): G3A50_RS10365 (WP_163075217.1, 311 aa)
  prephenate + NAD(+) = 3-(4-hydroxyphenyl)pyruvate + CO2 + NADH
- TrpE, Anthranilate/para-aminobenzoate synthases component I (COG0147): G3A50_RS17970 (WP_163076522.1, 466 aa), G3A50_RS19770 (WP_163076833.1, 504 aa)
- PabA, Anthranilate/para-aminobenzoate synthase component II (glutamine amidotransferase) (COG0512): G3A50_RS19765 (WP_163076832.1, 202 aa)
- TrpD, Anthranilate phosphoribosyltransferase glycosyltransferase domain (COG0547; EC 2.4.2.18): G3A50_RS19760 (WP_163076831.1, 338 aa)
  N-(5-phospho-beta-D-ribosyl)anthranilate + diphosphate = 5-phospho-alpha-D-ribose 1-diphosphate + anthranilate
- TrpF, Phosphoribosylanthranilate isomerase (COG0135; EC 5.3.1.24): G3A50_RS09485 (WP_163075010.1, 242 aa)
  N-(5-phospho-beta-D-ribosyl)anthranilate = 1-(2-carboxyphenylamino)-1-deoxy-D-ribulose 5-phosphate
- TrpC, Indole-3-glycerol phosphate synthase (COG0134; EC 4.1.1.48): G3A50_RS19755 (WP_163076830.1, 269 aa)
  1-(2-carboxyphenylamino)-1-deoxy-D-ribulose 5-phosphate + H(+) = (1S,2R)-1-C-(indol-3-yl)glycerol 3-phosphate + CO2 + H2O
- TrpA, Tryptophan synthase alpha chain (COG0159; EC 4.2.1.20): G3A50_RS09495 (WP_163075012.1, 279 aa)
  (1S,2R)-1-C-(indol-3-yl)glycerol 3-phosphate + L-serine = D-glyceraldehyde 3-phosphate + L-tryptophan + H2O
- TrpB, Tryptophan synthase beta chain (COG0133; EC 4.2.1.20): G3A50_RS09490 (WP_163075011.1, 403 aa)
  (1S,2R)-1-C-(indol-3-yl)glycerol 3-phosphate + L-serine = D-glyceraldehyde 3-phosphate + L-tryptophan + H2O
Not found in this genome: AroGA (COG2876), AroG1 (COG0722), AroD (COG0710), AroK2 (COG1685), AroH (COG4401), TrpB2 (COG1350)
